S-adenosylmethioninamine biosynthesis in Gossypium anomalum

Class: Amine and polyamine biosynthesis. Proteins placed by automatic annotation (unreviewed entries).

Sub-pathway: S-adenosylmethioninamine from S-adenosyl-L-methionine
Step 1 of 1: adenosylmethionine decarboxylase (EC 4.1.1.50). Genes: CXB51_034977 (A0A8J5Y925), CXB51_005135 (A0A8J5ZDF7), CXB51_006107 (A0A8J5ZIU0), CXB51_013542 (A0A8J5ZR47), CXB51_021231 (A0A8J6CRX4), CXB51_025677 (A0A8J6CV15), CXB51_023623 (A0A8J6CYF0)
  S-adenosyl-L-methionine + H(+) = S-adenosyl 3-(methylsulfanyl)propylamine + CO2 [RHEA:15981]
